# Kaposi sarcoma-associated herpesvirus infection - Papio anubis (olive baboon)
KEGG pathway panu05167
Organism: Papio anubis (olive baboon) (Eukaryotes > Animals > Mammals > Primates)
Projected from a reference pathway through KEGG orthologs, so not all of it need apply to this organism.
Class: Human Diseases > Infectious disease: viral

Kaposi sarcoma-associated herpesvirus (KSHV), also known as human herpesvirus 8 (HHV-8), is the most recently identified human tumor virus, and is associated with the pathogenesis of Kaposi's sarcoma (KS), primary effusion lymphoma (PEL), and Multicentric Castleman's disease (MCD). Like all other herpesviruses, KSHV displays two modes of life cycle, latency and lytic replication, which are characterized by the patterns of viral gene expression. Genes expressed in latency (LANA, v-cyclin, v-FLIP, Kaposins A, B and C and viral miRNAs) are mainly thought to facilitate the establishment of life long latency in its host and survival against the host innate, and adaptive immune surveillance mechanisms. Among the viral proteins shown to be expressed during lytic replication are potent signaling molecules such as vGPCR, vIL6, vIRFs, vCCLs, K1 and K15, which have been implicated experimentally in the angiogenic and inflammatory phenotype observed in KS lesions. Several of these latent viral and lytic proteins are known to transform host cells, linking KSHV with the development of severe human malignancies.

Interactions and regulation (reference wiring, genes placed by orthology)
- TLR3 activates TICAM1.
- TICAM1 activates TRAF3.
- TRAF3 activates the complex of TBK1 + IKBKE.
- The complex of TBK1 + IKBKE activates IRF7 and IRF3 by phosphorylation.
- IRF7 indirectly activates IRF7 and the complex of IRF7 + IRF3.
- IRF7 induces expression of 101016516 [IFNA] group (101016516 [IFNA], 101017918 [IFNA], 101018287 [IFNA], 101018652 [IFNA], 101019008 [IFNA], 101019380 [IFNA], 101021706 [IFNA], 101023118 [IFNA], 101023828 [IFNA], 116270026 [IFNA]).
- The complex of IRF7 + IRF3 activates CREBBP/EP300.
- CREBBP/EP300 induces expression of IFNB1.
- IRF3 indirectly activates IRF3.
- IRF3 activates CREBBP/EP300.
- IFNB1 group (IFNB1, 101016516 [IFNA], 101017918 [IFNA], 101018287 [IFNA], 101018652 [IFNA], 101019008 [IFNA], 101019380 [IFNA], 101021706 [IFNA], 101023118 [IFNA], 101023828 [IFNA], 116270026 [IFNA]) activates IFNAR1/IFNAR2.
- IFNAR1/IFNAR2 activates JAK1 and TYK2.
- JAK1 activates the complex of STAT2 + STAT1.
- The complex of STAT2 + STAT1 binds IRF9.
- IRF9 induces expression of IRF7 and EIF2AK2.
- TYK2 activates the complex of STAT2 + STAT1.
- FADD activates CASP8.
- CASP8 activates BID.
- BID activates BAK1.
- BAK1 indirectly activates 100997503 [CYC] group (100997503 [CYC], 100997529 [CYC], 101008579 [CYC], 101014039 [CYC], 101014473 [CYC], 101019410 [CYC], 101020480 [CYC], 101021327 [CYC], 101021349 [CYC], 101025906 [CYC], 103878393 [CYC], 108582823 [CYC]).
- 100997503 [CYC] group activates CASP9.
- CASP9 activates CASP3.
- MAPK12 group (MAPK12, MAPK11, MAPK14, MAPK13) binds MAP2K6 and MAPKAPK2.
- MAPKAPK2 inhibits ZFP36 by phosphorylation.
- ZFP36 indirectly activates IL6 and CSF2.
- MAP2K6 binds MAPKAPK2.
- MAPK12 group activates MAPKAPK2 by phosphorylation.
- TNFRSF1A activates TRADD.
- TRADD activates TRAF2.
- TRAF2 activates CHUK/IKBKB.
- CHUK/IKBKB phosphorylates NFKBIA.
- NFKB1/RELA dissociates from NFKBIA.
- The complex of ATG14 + PIK3C3 + BECN1 group (BECN1, BECN2, 100999381 [BECN], 116273743 [BECN]) activates MAP1LC3C group (MAP1LC3C, MAP1LC3B, MAP1LC3A, MAP1LC3B2, 108582275 [MAP1LC]).
- ATG3/116273717 [ATG3] activates MAP1LC3C group.
- TP53 induces expression of CDKN1A.
- CDKN1A inhibits CDK4/CDK6.
- CDK4/CDK6 phosphorylates RB1.
- RB1 dissociates from E2F1/E2F2/E2F3.
- GNB1 group (GNB1, GNB2, GNB3, GNB4, GNB5, GNG2, GNG3, GNG4, GNG5, GNG7, GNG8, GNG10, GNG11, GNG12, GNGT1, GNGT2, 116275838 [GNB5], 101000991 [GNG5]) activates PIK3CG/PIK3R6/PIK3R5 and HRAS/KRAS/NRAS.
- HRAS/KRAS/NRAS activates RAF1.
- RAF1 activates MAP2K1/MAP2K2 by phosphorylation.
- MAP2K1/MAP2K2 activates MAPK3/MAPK1 by phosphorylation.
- MAPK3/MAPK1 activates HIF1A and FOS/JUN by phosphorylation.
- HIF1A induces expression of VEGFA, CXCL1 group (CXCL1, 101022800 [CXCL1_2_3], 101024554 [CXCL1_2_3], 103884403 [CXCL1_2_3]) and FGF2.
- FOS/JUN induces expression of PDGFB, VEGFA, ANGPT2, CXCL1 group and FGF2.
- PIK3CG/PIK3R6/PIK3R5 indirectly activates PREX1.
- PREX1 activates RAC1.
- RAC1 indirectly activates MAPK10/MAPK8/MAPK9.
- MAPK10/MAPK8/MAPK9 activates NFKB1/RELA.
- NFKB1/RELA induces expression of IL6, CXCL8, CXCL1 group and FGF2.
- SYK activates HRAS/KRAS/NRAS, PIK3CD group (PIK3CD, PIK3CA, PIK3CB, PIK3R1, PIK3R3, PIK3R2) and PLCG2.
- PIK3CD group activates Phosphatidylinositol-3,4,5-trisphosphate.
- Phosphatidylinositol-3,4,5-trisphosphate activates AKT2/AKT3/AKT1.
- AKT2/AKT3/AKT1 indirectly activates MTOR.
- AKT2/AKT3/AKT1 activates CHUK/IKBKB by phosphorylation.
- NFKBIA dissociates from NFKB1/RELA.
- PLCG2 activates D-myo-Inositol 1,4,5-trisphosphate and Diacylglycerol.
- D-myo-Inositol 1,4,5-trisphosphate activates ITPR1/ITPR2/ITPR3.
- ITPR1/ITPR2/ITPR3 activates Calcium cation.
- Calcium cation activates CALM2 group (CALM2, CALML5, CALML3, CALM1, CALM3, CALML6, CALML4).
- CALM2 group binds PPP3CA group (PPP3CA, PPP3CB, PPP3CC, PPP3R2, PPP3R1).
- PPP3CA group activates NFATC1 group (NFATC1, NFATC2, NFATC3, NFATC4) by dephosphorylation.
- NFATC1 group induces expression of RCAN1, CXCL1 group and FGF2.
- PLCG1 activates D-myo-Inositol 1,4,5-trisphosphate and Diacylglycerol.
- MAP2K4/MAP2K7 activates MAPK10/MAPK8/MAPK9.
- MAPK10/MAPK8/MAPK9 activates FOS/JUN by phosphorylation.
- IL6ST activates JAK2.
- JAK2 activates STAT3.
- GSK3B inhibits CTNNB1 by phosphorylation.
- CTNNB1 activates TCF7 group (TCF7, TCF7L1, TCF7L2, LEF1).
- TCF7 group induces expression of JUN, CCND1 and MYC.

Genes
- PIK3C3 (101022653): phosphatidylinositol 3-kinase catalytic subunit type 3 isoform X1 [K00914; EC 2.7.1.137]
- PIK3CD (101002278): LOW QUALITY PROTEIN: phosphatidylinositol 4,5-bisphosphate 3-kinase catalytic subunit delta isoform [K00922; EC 2.7.1.153]
- PIK3CA (101004976): phosphatidylinositol 4,5-bisphosphate 3-kinase catalytic subunit alpha isoform isoform X1 [K00922; EC 2.7.1.153]
- PIK3CB (101008699): phosphatidylinositol 4,5-bisphosphate 3-kinase catalytic subunit beta isoform isoform X1 [K00922; EC 2.7.1.153]
- PLCG1 (101012165): 1-phosphatidylinositol 4,5-bisphosphate phosphodiesterase gamma-1 isoform X2 [K01116; EC 3.1.4.11]
- CDK4 (101011004): cyclin-dependent kinase 4 [K02089; EC 2.7.11.22]
- CDK6 (101013902): cyclin-dependent kinase 6 isoform X1 [K02091; EC 2.7.11.22]
- CTNNB1 (101014712): catenin beta-1 isoform X1 [K02105]
- CALM2 (100997036): calmodulin-2 [K02183]
- CALML5 (100997835): calmodulin-like protein 5 [K02183]
- CALML3 (100998530): calmodulin-like protein 3 [K02183]
- CALM1 (101007101): calmodulin-1 isoform X1 [K02183]
- CALM3 (101011767): calmodulin-3 isoform X2 [K02183]
- CALML6 (101017532): calmodulin-like protein 6 [K02183]
- CALML4 (101019754): LOW QUALITY PROTEIN: calmodulin-like protein 4 [K02183]
- CASP3 (101023728): caspase-3 isoform X2 [K02187; EC 3.4.22.56]
- FADD (101017433): FAS-associated death domain protein [K02373]
- NFKB1 (101026781): nuclear factor NF-kappa-B p105 subunit isoform X6 [K02580]
- TCF7 (101024089): LOW QUALITY PROTEIN: transcription factor 7 [K02620]
- PIK3R1 (100510873): phosphatidylinositol 3-kinase regulatory subunit alpha isoform X4 [K02649]
- PIK3R3 (101002971): phosphatidylinositol 3-kinase regulatory subunit gamma isoform X1 [K02649]
- PIK3R2 (101009981): phosphatidylinositol 3-kinase regulatory subunit beta [K02649]
- HRAS (101002992): GTPase HRas isoform X2 [K02833]
- UBA52 (101018915): ubiquitin-60S ribosomal protein L40 isoform X2 [K02927]
- 101022082: ubiquitin-like [K02927]
- RPS27A (101020976): ubiquitin-40S ribosomal protein S27a [K02977]
- 101021708: ubiquitin-like [K02977]
- GSK3B (100998800): glycogen synthase kinase-3 beta isoform X1 [K03083; EC 2.7.11.26]
- TNFRSF1A (101013835): tumor necrosis factor receptor superfamily member 1A [K03158]
- TRADD (101006641): tumor necrosis factor receptor type 1-associated DEATH domain protein isoform X2 [K03171]
- TRAF2 (101017914): LOW QUALITY PROTEIN: TNF receptor-associated factor 2 [K03173; EC 2.3.2.27]
- TRAF3 (101015482): TNF receptor-associated factor 3 isoform X1 [K03174]
- C3 (101006748): complement C3 [K03990]
- CCR1 (101007735): C-C chemokine receptor type 1 [K04176]
- CCR3 (101005797): C-C chemokine receptor type 3 isoform X1 [K04178]
- CCR4 (101002309): C-C chemokine receptor type 4 [K04179]
- CCR5 (100126710): C-C chemokine receptor type 5 [K04180]
- CCR8 (101026988): C-C chemokine receptor type 8 [K04183]
- GNG12 (101015176): guanine nucleotide-binding protein G(I)/G(S)/G(O) subunit gamma-12 [K04347]
- PPP3CA (101024785): serine/threonine-protein phosphatase 2B catalytic subunit alpha isoform isoform X1 [K04348; EC 3.1.3.16]
- PPP3CB (101025310): serine/threonine-protein phosphatase 2B catalytic subunit beta isoform isoform X4 [K04348; EC 3.1.3.16]
- PPP3CC (101026693): serine/threonine-protein phosphatase 2B catalytic subunit gamma isoform isoform X4 [K04348; EC 3.1.3.16]
- RAF1 (101009029): RAF proto-oncogene serine/threonine-protein kinase isoform X1 [K04366; EC 2.7.11.1]
- MAP2K1 (101008394): dual specificity mitogen-activated protein kinase kinase 1 isoform X1 [K04368; EC 2.7.12.2]
- MAP2K2 (101004074): dual specificity mitogen-activated protein kinase kinase 2 isoform X1 [K04369; EC 2.7.12.2]
- MAPK3 (101006756): mitogen-activated protein kinase 3 isoform X1 [K04371; EC 2.7.11.24]
- MAPK1 (101012041): mitogen-activated protein kinase 1 [K04371; EC 2.7.11.24]
- MYC (101000645): myc proto-oncogene protein [K04377]
- FOS (101021141): proto-oncogene c-Fos isoform X1 [K04379]
- RAC1 (101003935): ras-related C3 botulinum toxin substrate 1 isoform X1 [K04392]
- CASP8 (101009470): caspase-8 isoform X1 [K04398; EC 3.4.22.61]
- CASP9 (101009907): caspase-9 isoform X1 [K04399; EC 3.4.22.62]
- MAP2K4 (101015667): dual specificity mitogen-activated protein kinase kinase 4 isoform X2 [K04430; EC 2.7.12.2]
- MAP2K7 (101011807): dual specificity mitogen-activated protein kinase kinase 7 isoform X1 [K04431; EC 2.7.12.2]
- MAP2K6 (101001515): dual specificity mitogen-activated protein kinase kinase 6 isoform X4 [K04433; EC 2.7.12.2]
- MAPK10 (101005010): mitogen-activated protein kinase 10 isoform X3 [K04440; EC 2.7.11.24]
- MAPK8 (101019884): mitogen-activated protein kinase 8 isoform X1 [K04440; EC 2.7.11.24]
- MAPK9 (101022320): mitogen-activated protein kinase 9 isoform X1 [K04440; EC 2.7.11.24]
- MAPK12 (101001103): mitogen-activated protein kinase 12 isoform X2 [K04441; EC 2.7.11.24]
- MAPK11 (101002393): mitogen-activated protein kinase 11 [K04441; EC 2.7.11.24]
- MAPK14 (101024189): mitogen-activated protein kinase 14 isoform X1 [K04441; EC 2.7.11.24]
- MAPK13 (101024771): mitogen-activated protein kinase 13 [K04441; EC 2.7.11.24]
- MAPKAPK2 (101024625): MAP kinase-activated protein kinase 2 isoform X4 [K04443; EC 2.7.11.1]
- NFATC1 (100997330): nuclear factor of activated T-cells, cytoplasmic 1 [K04446]
- JAK2 (101007171): tyrosine-protein kinase JAK2 isoform X4 [K04447; EC 2.7.10.2]
- JUN (101010894): transcription factor AP-1 [K04448]
- TP53 (101006608): cellular tumor antigen p53 [K04451]
- AKT2 (100381179): RAC-beta serine/threonine-protein kinase [K04456; EC 2.7.11.1]
- AKT3 (100997634): RAC-gamma serine/threonine-protein kinase isoform X1 [K04456; EC 2.7.11.1]
- AKT1 (101000402): RAC-alpha serine/threonine-protein kinase isoform X1 [K04456; EC 2.7.11.1]
- CHUK (100998877): inhibitor of nuclear factor kappa-B kinase subunit alpha isoform X1 [K04467; EC 2.7.11.10]
- TCF7L1 (101017547): transcription factor 7-like 1 [K04490]
- TCF7L2 (101026705): transcription factor 7-like 2 isoform X20 [K04491]
- LEF1 (101017352): lymphoid enhancer-binding factor 1 isoform X2 [K04492]
- CREBBP (101002586): CREB-binding protein isoform X5 [K04498; EC 2.3.1.48]
- EP300 (101027061): histone acetyltransferase p300 isoform X1 [K04498; EC 2.3.1.48]
- CCND1 (101019923): G1/S-specific cyclin-D1 [K04503]
- GNB1 (101016713): guanine nucleotide-binding protein G(I)/G(S)/G(T) subunit beta-1 isoform X1 [K04536]
- GNB2 (101017982): guanine nucleotide-binding protein G(I)/G(S)/G(T) subunit beta-2 [K04537]
- GNB4 (101003812): guanine nucleotide-binding protein subunit beta-4 isoform X1 [K04538]
- GNB5 (101004338): guanine nucleotide-binding protein subunit beta-5 [K04539]
- 116275838: guanine nucleotide-binding protein subunit beta-5 [K04539]
- GNG3 (101009143): guanine nucleotide-binding protein G(I)/G(S)/G(O) subunit gamma-3 [K04540]
- GNG4 (101024158): guanine nucleotide-binding protein G(I)/G(S)/G(O) subunit gamma-4 [K04541]
- GNG5 (100997854): guanine nucleotide-binding protein G(I)/G(S)/G(O) subunit gamma-5 [K04542]
- 101000991: guanine nucleotide-binding protein G(I)/G(S)/G(O) subunit gamma-5 [K04542]
- GNG7 (101012463): guanine nucleotide-binding protein G(I)/G(S)/G(O) subunit gamma-7 [K04543]
- GNG8 (108583299): guanine nucleotide-binding protein G(I)/G(S)/G(O) subunit gamma-8 [K04544]
- GNG10 (101004170): guanine nucleotide-binding protein G(I)/G(S)/G(O) subunit gamma-10 [K04545]
- GNG11 (101006936): guanine nucleotide-binding protein G(I)/G(S)/G(O) subunit gamma-11 [K04546]
- GNGT1 (101008105): guanine nucleotide-binding protein G(T) subunit gamma-T1 [K04548]
- GNGT2 (101021341): guanine nucleotide-binding protein G(I)/G(S)/G(O) subunit gamma-T2 [K04549]
- STAT3 (100998929): signal transducer and activator of transcription 3 isoform X9 [K04692]
- IRF9 (101020807): interferon regulatory factor 9 isoform X1 [K04693]
- BID (101008656): BH3-interacting domain death agonist isoform X1 [K04726]
- NFKBIA (101023751): NF-kappa-B inhibitor alpha [K04734]
- RELA (101017078): transcription factor p65 isoform X1 [K04735]
- ITPR1 (101017317): inositol 1,4,5-trisphosphate receptor type 1 isoform X1 [K04958]
- ITPR2 (101023200): inositol 1,4,5-trisphosphate receptor type 2 isoform X1 [K04959]
- ITPR3 (101001272): inositol 1,4,5-trisphosphate receptor type 3 isoform X1 [K04960]
- IL6ST (100998383): interleukin-6 receptor subunit beta isoform X1 [K05060]
- IFNAR1 (100137245): interferon alpha/beta receptor 1 [K05130]
- IFNAR2 (100137545): interferon alpha/beta receptor 2 precursor [K05131]
- IFNGR1 (101000704): interferon gamma receptor 1 isoform X1 [K05132]
- TLR3 (101003041): toll-like receptor 3 [K05401]
- IL6 (100381195): interleukin-6 precursor [K05405]
- TBK1 (100999858): serine/threonine-protein kinase TBK1 [K05410; EC 2.7.11.10]
- IRF3 (101013579): interferon regulatory factor 3 isoform X1 [K05411]
- CD86 (100126718): T-lymphocyte activation antigen CD86 precursor [K05413]
- 101016516: interferon alpha [K05414]
- 101017918: interferon alpha [K05414]
- 101018287: interferon alpha [K05414]
- 101018652: interferon alpha [K05414]
- 101019008: interferon alpha [K05414]
- 101019380: interferon alpha [K05414]
- 101021706: interferon alpha [K05414]
- 101023118: interferon alpha [K05414]
- 101023828: interferon alpha [K05414]
- 116270026: interferon alpha [K05414]
- IFNB1 (101024523): interferon beta [K05415]
- CSF2 (100126743): granulocyte-macrophage colony-stimulating factor precursor [K05427]
- VEGFA (100510872): vascular endothelial growth factor A isoform X1 [K05448]
- ANGPT2 (100997250): angiopoietin-2 isoform X2 [K05466]
- 101022800: C-X-C motif chemokine 1/2/3 [K05505]
- 101024554: C-X-C motif chemokine 1/2/3 [K05505]
- CXCL1 (101026663): growth-regulated alpha protein [K05505]
- 103884403: C-X-C motif chemokine 1/2/3 [K05505]
- SRC (101025530): proto-oncogene tyrosine-protein kinase Src isoform X1 [K05704; EC 2.7.10.2]
- TICAM1 (101015106): TIR domain-containing adapter molecule 1 [K05842]
- LYN (101025874): tyrosine-protein kinase Lyn isoform X2 [K05854; EC 2.7.10.2]
- SYK (101024880): tyrosine-protein kinase SYK isoform X6 [K05855; EC 2.7.10.2]
- PLCG2 (101004091): 1-phosphatidylinositol 4,5-bisphosphate phosphodiesterase gamma-2 isoform X1 [K05859; EC 3.1.4.11]
- PPP3R2 (101004981): calcineurin subunit B type 2 [K06268]
- PPP3R1 (103877032): calcineurin subunit B type 1 [K06268]
- ICAM1 (101021731): intercellular adhesion molecule 1 [K06490]
- RB1 (101017005): retinoblastoma-associated protein [K06618]
- E2F3 (101025116): transcription factor E2F3 isoform X3 [K06620]
- CDKN1A (100999911): cyclin-dependent kinase inhibitor 1 [K06625]
- PACA-F (100126713): major histocompatibility complex, class I, F precursor [K06751]
- 100997583: HLA class I histocompatibility antigen, alpha chain G-like isoform X1 [K06751]
- 101002482: class I histocompatibility antigen, Gogo-B*0101 alpha chain-like isoform X2 [K06751]
- 101003522: HLA class I histocompatibility antigen, B-27 alpha chain-like [K06751]
- 101006198: class I histocompatibility antigen, Gogo-B*0101 alpha chain [K06751]
- 101007932: patr class I histocompatibility antigen, A-126 alpha chain-like precursor [K06751]
- 101009503: popy class I histocompatibility antigen, alpha chain E isoform X1 [K06751]
- 101012738: LOW QUALITY PROTEIN: H-2 class I histocompatibility antigen, Q9 alpha chain [K06751]
- 101015220: LOW QUALITY PROTEIN: HLA class I histocompatibility antigen, A-11 alpha chain [K06751]
- 101019755: LOW QUALITY PROTEIN: HLA class I histocompatibility antigen, B-38 alpha chain [K06751]
- 101020363: HLA class I histocompatibility antigen, B-67 alpha chain [K06751]
- 101021052: HLA class I histocompatibility antigen, B-67 alpha chain [K06751]
- 101021633: HLA class I histocompatibility antigen, B-7 alpha chain-like [K06751]
- 101021987: HLA class I histocompatibility antigen, B-27 alpha chain isoform X1 [K06751]
- 101022333: class I histocompatibility antigen, Gogo-B*0101 alpha chain-like isoform X1 [K06751]
- 101024059: LOW QUALITY PROTEIN: patr class I histocompatibility antigen, alpha chain E [K06751]
- 101025045: patr class I histocompatibility antigen, A-126 alpha chain isoform X1 [K06751]
- 101026217: LOW QUALITY PROTEIN: HLA class I histocompatibility antigen, B-27 alpha chain-like [K06751]
- 116268677: class I histocompatibility antigen, Gogo-B*0103 alpha chain-like [K06751]
- 116272574: patr class I histocompatibility antigen, A-126 alpha chain isoform X1 [K06751]
- 116272784: class I histocompatibility antigen, Gogo-B*0101 alpha chain-like isoform X1 [K06751]
- 116272937: HLA class I histocompatibility antigen, Cw-6 alpha chain-like isoform X1 [K06751]
- 116273056: HLA class I histocompatibility antigen, Cw-8 alpha chain-like isoform X1 [K06751]
- 116273133: HLA class I histocompatibility antigen, B-67 alpha chain-like [K06751]
- 116273134: HLA class I histocompatibility antigen, B-7 alpha chain-like [K06751]
- MTOR (101015041): serine/threonine-protein kinase mTOR isoform X2 [K07203; EC 2.7.11.1]
- IKBKB (101016447): inhibitor of nuclear factor kappa-B kinase subunit beta isoform X5 [K07209; EC 2.7.11.10]
- IKBKE (101001355): inhibitor of nuclear factor kappa-B kinase subunit epsilon isoform X2 [K07211; EC 2.7.11.10]
- GNB3 (100997846): guanine nucleotide-binding protein G(I)/G(S)/G(T) subunit beta-3 [K07825]
- GNG2 (101011441): guanine nucleotide-binding protein G(I)/G(S)/G(O) subunit gamma-2 [K07826]
- KRAS (101017528): GTPase KRas isoform X2 [K07827]
- NRAS (101026253): GTPase NRas isoform X2 [K07828]
- MICB (101015094): MHC class I-related protein [K07985]
- 108585415: MHC class I-related protein [K07985]
- HIF1A (100999094): hypoxia-inducible factor 1-alpha isoform X2 [K08268]
- 100999381: beclin-2 [K08334]
- BECN1 (101012227): beclin-1 isoform X5 [K08334]
- BECN2 (116273742): beclin-2 [K08334]
- 116273743: beclin-2 [K08334]
- ATG3 (100999883): ubiquitin-like-conjugating enzyme ATG3 [K08343]
- 116273717: ubiquitin-like-conjugating enzyme ATG3 [K08343]
- 100997503: cytochrome c [K08738]
- 100997529: cytochrome c [K08738]
- 101008579: cytochrome c [K08738]
- 101014039: cytochrome c [K08738]
- 101014473: cytochrome c [K08738]
- 101019410: cytochrome c [K08738]
- 101020480: cytochrome c [K08738]
- 101021327: cytochrome c [K08738]
- 101021349: cytochrome c [K08738]
- 101025906: cytochrome c [K08738]
- 103878393: cytochrome c [K08738]
- 108582823: cytochrome c [K08738]
- UBC (101020037): LOW QUALITY PROTEIN: polyubiquitin-C [K08770]
- HCK (101016095): tyrosine-protein kinase HCK isoform X1 [K08893; EC 2.7.10.2]
- E2F2 (101015623): transcription factor E2F2 isoform X1 [K09389]
- IRF7 (101005316): interferon regulatory factor 7 isoform X5 [K09447]
- CXCL8 (100381196): interleukin-8 precursor [K10030]
- CLEC2B (101007006): C-type lectin domain family 2 member B [K10071]
- MAP1LC3C (100999024): microtubule-associated proteins 1A/1B light chain 3C [K10435]
- MAP1LC3B (100999213): microtubule-associated proteins 1A/1B light chain 3B isoform X1 [K10435]
- MAP1LC3A (101019892): microtubule-associated proteins 1A/1B light chain 3A isoform X2 [K10435]
- 108582275: microtubule-associated proteins 1A/1B light chain 3B-like [K10435]
- MAP1LC3B2 (110740813): LOW QUALITY PROTEIN: microtubule-associated proteins 1A/1B light chain 3 beta 2 [K10435]
- JAK1 (101002872): tyrosine-protein kinase JAK1 isoform X1 [K11217; EC 2.7.10.2]
- TYK2 (101020681): non-receptor tyrosine-protein kinase TYK2 isoform X1 [K11219; EC 2.7.10.2]
- STAT1 (101005886): signal transducer and activator of transcription 1-alpha/beta [K11220]
- STAT2 (101011342): LOW QUALITY PROTEIN: signal transducer and activator of transcription 2 [K11221]
- PTGS2 (101025796): prostaglandin G/H synthase 2 [K11987; EC 1.14.99.1]
- PREX1 (101018963): phosphatidylinositol 3,4,5-trisphosphate-dependent Rac exchanger 1 protein isoform X1 [K12365]
- BAK1 (101000115): bcl-2 homologous antagonist/killer isoform X2 [K14021]
- ZFP36 (101005944): mRNA decay activator protein ZFP36 [K15308]
- EIF2AK2 (101011480): interferon-induced, double-stranded RNA-activated protein kinase isoform X1 [K16195; EC 2.7.11.1]
- NFATC2 (101002848): nuclear factor of activated T-cells, cytoplasmic 2 isoform X2 [K17332]
- NFATC3 (101000384): nuclear factor of activated T-cells, cytoplasmic 3 isoform X3 [K17333]
- NFATC4 (100997355): nuclear factor of activated T-cells, cytoplasmic 4 isoform X1 [K17334]
- PDGFB (101010999): platelet-derived growth factor subunit B [K17386]
- E2F1 (101000533): transcription factor E2F1 [K17454]
- ATG14 (101001656): beclin 1-associated autophagy-related key regulator [K17889]
- RCAN1 (101021823): calcipressin-1 [K17901]
- FGF2 (101003965): fibroblast growth factor 2 isoform X1 [K18497]
- PIK3CG (101018542): phosphatidylinositol 4,5-bisphosphate 3-kinase catalytic subunit gamma isoform isoform X1 [K21289; EC 2.7.1.153]
- PIK3R6 (101000692): phosphoinositide 3-kinase regulatory subunit 6 isoform X1 [K21290]
- PIK3R5 (101001384): phosphoinositide 3-kinase regulatory subunit 5 isoform X1 [K21290]
- 101003331: cell surface glycoprotein CD200 receptor 2 isoform X1 [K21668]
